(S)-allantoin degradation in Nakamurella multipartita DSM 44233

Class: Nitrogen metabolism. Proteins placed by automatic annotation (unreviewed entries).

Sub-pathway: (S)-ureidoglycolate from allantoate (aminidohydrolase route)
Step 1 of 1: allantoicase (EC 3.5.3.4). Genes: alc (Namu_0236, C8XJY4)
  allantoate + H2O = (S)-ureidoglycolate + urea [RHEA:11016]
